One subsystem of Gut microbiome atlas model msp_0962, a genome-scale metabolic model of unclassified Anaerotruncus (metagenomic species pangenome msp_0962): 6 reactions.
The model file names no subsystems; reactions are grouped by the subsystem or pathway that their identifiers have in BiGG, VMH, KEGG or MetaCyc, so a group may be only a fragment of its pathway.

- D-arabino-6-Phospho-hex-3-ulose <-> D-fructose-6-phosphate in the cytosol. rxn03644 (EC 5.-.-.-), no gene assigned.
- ATP + D-fructose-6-phosphate -> ADP + D-fructose-1,6-bisphosphate in the cytosol. ATP:D-fructose-6-phosphate 1-phosphotransferase (EC 2.7.1.11), no gene assigned.
- H2O + D-fructose-1,6-bisphosphate -> Phosphate + H+ + D-fructose-6-phosphate in the cytosol. D-Fructose-1,6-bisphosphate 1-phosphohydrolase (EC 3.1.3.11), no gene assigned.
- D-fructose-1,6-bisphosphate <-> Glycerone-phosphate + Glyceraldehyde3-phosphate in the cytosol. D-Fructose-1,6-bisphosphate D-glyceraldehyde-3-phosphate-lyase (EC 4.1.2.13), no gene assigned.
- H2O + Formylmethanofuran <-> Formate + Methanofuran in the cytosol. rxn07849 (EC 1.2.99.5), no gene assigned.
- NADP + Formate -> NADPH + CO2 in the cytosol. Formate:NADP+ oxidoreductase (EC 1.2.1.43), no gene assigned.

Subsystem: Methane metabolism